Pathway: Chlorocyclohexane and chlorobenzene degradation - Thermoflavifilum sp.
KEGG pathway theo00361
Organism: Thermoflavifilum sp. (Prokaryotes > Bacteria > Bacteroidota > Thermoflavifilum)
Genes are placed on KEGG's reference pathway by orthology. The organism may not use every step.
Class: Metabolism > Xenobiotics biodegradation and metabolism

## Reactions
  2,5-Dichloro-carboxymethylenebut-2-en-4-olide => 2,5-Dichloro-4-oxohex-2-enedioate. 2,5-Dichloro-carboxymethylenebut-2-en-4-olide + H2O <=> 2,5-Dichloro-4-oxohex-2-enedioate (R06835, EC 3.1.1.45). Catalysed by carboxymethylenebutenolidase: IMW88_03280.
  cis-2-Chloro-4-carboxymethylenebut-2-en-1,4-olide => 2-Chloromaleylacetate. cis-2-Chloro-4-carboxymethylenebut-2-en-1,4-olide + H2O <=> 2-Chloromaleylacetate (R05511, EC 3.1.1.45). Catalysed by carboxymethylenebutenolidase: IMW88_03280.
  trans-4-Carboxymethylenebut-2-en-4-olide => 2-Maleylacetate. trans-4-Carboxymethylenebut-2-en-4-olide + H2O <=> 2-Maleylacetate (R06838, EC 3.1.1.45). Catalysed by carboxymethylenebutenolidase: IMW88_03280.
  cis-4-Carboxymethylenebut-2-en-4-olide => 2-Maleylacetate. cis-4-Carboxymethylenebut-2-en-4-olide + H2O <=> 2-Maleylacetate (R03893, EC 3.1.1.45). Catalysed by carboxymethylenebutenolidase: IMW88_03280.
  Protoanemonin => cis-Acetylacrylate. Protoanemonin + H2O <=> cis-Acetylacrylate (R05510, EC 3.1.1.45). Catalysed by carboxymethylenebutenolidase: IMW88_03280.
  4-Chlorocatechol => 5-Chloro-2-hydroxymuconic semialdehyde. 4-Chlorocatechol + Oxygen <=> 5-Chloro-2-hydroxymuconic semialdehyde (R05406, EC 1.13.11.2). Catalysed by catechol 2,3-dioxygenase: IMW88_11715.
  2,3,5-Trichlorodienelactone => 2,3,5-Trichloromaleylacetate. 2,3,5-Trichlorodienelactone + H2O <=> 2,3,5-Trichloromaleylacetate (R09136, EC 3.1.1.45). Catalysed by carboxymethylenebutenolidase: IMW88_03280.
